Clusters of the STRING functional association network
Organism: Brenneria goodwinii

Mixed, incl. Regulation of pH, and FAD-dependent oxidoreductase SdhA/FrdA/AprA: CPR21595.1, nhaA, CPR21598.1, CPR21602.1, CPR21603.1
Mixed, incl. Glutaredoxin-2, and Peptidyl-alanine modification: murJ, CPR20733.1, CPR20735.1, CPR20736.1, mdtH, CPR20740.1
Major facilitator superfamily domain, and Aldaric acid metabolic process: CPR14165.1, CPR14998.1, CPR15141.1, CPR15142.1, CPR15144.1, CPR15145.1, CPR15149.1, CPR15151.1, CPR15152.1, CPR15154.1, CPR15156.1, CPR15192.1, CPR15655.1, CPR15763.1, CPR16899.1, CPR17130.1, CPR17136.1, CPR17138.1, PdxA, CPR17141.1, CPR17213.1, CPR17311.1, garD, CPR17388.1, garL, CPR18106.1, CPR18545.1, CPR18547.1, CPR18765.1, CPR18767.1, CPR18768.1, CPR18876.1, CPR18917.1, CPR19010.1, garL-2, GudD, CPR19552.1, CPR19722.1, CPR19724.1, CPR19805.1, CPR21332.1, CPR21600.1
Mixed, incl. Sugar (and other) transporter, and Sugar phosphate transporter: CPR14165.1, CPR14998.1, CPR15145.1, CPR15192.1, CPR15655.1, CPR15763.1, CPR16899.1, CPR17213.1, CPR17311.1, garD, CPR17388.1, garL, CPR18106.1, CPR18545.1, CPR18547.1, CPR18876.1, CPR18917.1, CPR19010.1, garL-2, GudD, CPR19552.1, CPR19722.1, CPR19724.1, CPR19805.1, CPR21332.1, CPR21600.1
Mixed, incl. Sugar phosphate transporter, and Aldaric acid metabolic process: CPR15145.1, CPR15192.1, CPR15655.1, CPR15763.1, CPR17213.1, CPR17311.1, garD, CPR17388.1, garL, CPR18106.1, CPR18876.1, CPR18917.1, CPR19010.1, garL-2, GudD, CPR19552.1, CPR19805.1, CPR21600.1
Mixed, incl. Sugar (and other) transporter, and Organic Anion Transporter Polypeptide (OATP) family: CPR15145.1, CPR15192.1, CPR15655.1, CPR15763.1, CPR17213.1, CPR17311.1, CPR18106.1, CPR18876.1, CPR18917.1, CPR19010.1, CPR19805.1, CPR21600.1
Mixed, incl. Organic Anion Transporter Polypeptide (OATP) family, and Sugar phosphate transporter: CPR15145.1, CPR15655.1, CPR17311.1, CPR18917.1, CPR19010.1, CPR19805.1, CPR21600.1
Sugar (and other) transporter, and Major Facilitator Superfamily: CPR15192.1, CPR15763.1, CPR17213.1, CPR18106.1, CPR18876.1
Aldaric acid metabolic process, and 5-keto-4-deoxy-D-glucarate aldolase: garD, CPR17388.1, garL, garL-2, GudD
Major facilitator, sugar transporter-like, and Sugar (and other) transporter: CPR14165.1, CPR14998.1, CPR16899.1, CPR18545.1, CPR18547.1, CPR19722.1, CPR19724.1, CPR21332.1
Mixed, incl. Four-carbon acid sugar kinase, N-terminal domain, and Transcription regulator, HTH DeoR-type, conserved site: CPR15141.1, CPR15142.1, CPR15144.1, CPR15149.1, CPR15151.1, CPR15152.1, CPR15154.1, CPR15156.1, CPR17130.1, CPR17136.1, CPR17138.1, PdxA, CPR17141.1
Mixed, incl. Four-carbon acid sugar kinase, N-terminal domain, and Class II aldolase/adducin N-terminal: CPR15149.1, CPR15151.1, CPR15152.1, CPR15154.1, CPR15156.1
Mixed, incl. PdxA family, and Four-carbon acid sugar kinase, N-terminal domain: CPR17130.1, CPR17136.1, CPR17138.1, PdxA, CPR17141.1
Mostly uncharacterized, incl. YmcC-like superfamily, and Ribonuclease H-like superfamily: CPR14443.1, CPR14629.1, CPR14716.1, CPR16617.1, CPR16619.1, CPR18197.1, CPR18199.1, CPR18200.1, CPR18206.1, CPR18207.1, CPR20353.1, CPR20355.1, CPR20357.1, CPR20359.1, CPR20361.1, CPR20363.1, CPR21244.1, CPR21247.1, CPR21746.1, CPR21748.1, CPR21750.1, CPR21751.1, CPR21753.1, CPR21755.1
Mostly uncharacterized, incl. PLD-like domain, and Transposase, IS4-like: CPR14443.1, CPR14629.1, CPR14716.1, CPR16617.1, CPR16619.1, CPR18197.1, CPR18199.1, CPR18200.1, CPR18206.1, CPR18207.1, CPR20353.1, CPR20355.1, CPR20357.1, CPR20359.1, CPR20361.1, CPR20363.1, CPR21244.1, CPR21247.1
Mostly uncharacterized, incl. PLD-like domain, and Transposase, IS4-like: CPR14443.1, CPR14629.1, CPR14716.1, CPR16617.1, CPR16619.1, CPR18197.1, CPR18199.1, CPR18200.1, CPR18206.1, CPR18207.1, CPR21244.1, CPR21247.1
Mixed, incl. PLD-like domain, and Transposase, IS4-like: CPR14443.1, CPR14629.1, CPR14716.1, CPR16617.1, CPR16619.1, CPR21244.1, CPR21247.1
Mixed, incl. Galactosyltransferase activity, and GTP binding: CPR18197.1, CPR18199.1, CPR18200.1, CPR18206.1, CPR18207.1
Mixed, incl. DNA polymerase III, theta subunit, and Putative zinc- or iron-chelating domain: CPR20353.1, CPR20355.1, CPR20357.1, CPR20359.1, CPR20361.1, CPR20363.1
YmcC-like superfamily, and Capsule biosynthesis GfcC-like, N-terminal: CPR21746.1, CPR21748.1, CPR21750.1, CPR21751.1, CPR21753.1
Mixed, incl. Helix-turn-helix domain, rpiR family, and Cell death: CPR13607.1, CPR13680.1, CPR13685.1, CPR14275.1, CPR14276.1, CPR14277.1, CPR14640.1, CPR14718.1, CPR14720.1, CPR14721.1, CPR14723.1, CPR14725.1, CPR14726.1, CPR14728.1, CPR15071.1, CPR15073.1, CPR15189.1, CPR16213.1, CPR16216.1, CPR16660.1, CPR16662.1, CPR16663.1, CPR17638.1, CPR17640.1, CPR17642.1, CPR17918.1, CPR17919.1, CPR17942.1, CPR18555.1, CPR18557.1, CPR18667.1, CPR19060.1, CPR19061.1, CPR19921.1, CPR19923.1, CPR19925.1, CPR20685.1, CPR20687.1, CPR21164.1, CPR21168.1, CPR21170.1, CPR21181.1, CPR21182.1, CPR21593.1, CPR21672.1, CPR21726.1
Mixed, incl. Helix-turn-helix domain, rpiR family, and Cytosine permease: CPR13607.1, CPR13685.1, CPR14275.1, CPR14276.1, CPR14277.1, CPR15071.1, CPR15073.1, CPR16660.1, CPR16662.1, CPR16663.1, CPR17918.1, CPR17919.1, CPR17942.1, CPR18557.1, CPR18667.1, CPR19921.1, CPR19923.1, CPR19925.1, CPR20685.1, CPR20687.1, CPR21164.1, CPR21168.1, CPR21170.1, CPR21181.1, CPR21182.1, CPR21593.1, CPR21672.1, CPR21726.1
Mixed, incl. Helix-turn-helix domain, rpiR family, and Photosynthesis: CPR13607.1, CPR13685.1, CPR15071.1, CPR15073.1, CPR17942.1, CPR18557.1, CPR18667.1, CPR19921.1, CPR19923.1, CPR19925.1, CPR20685.1, CPR20687.1, CPR21164.1, CPR21168.1, CPR21170.1, CPR21181.1, CPR21182.1, CPR21593.1, CPR21672.1, CPR21726.1
Helix-turn-helix domain, rpiR family, and Photosynthesis: CPR13607.1, CPR17942.1, CPR18557.1, CPR19921.1, CPR19923.1, CPR19925.1, CPR20685.1, CPR20687.1, CPR21181.1, CPR21593.1, CPR21672.1, CPR21726.1
Holliday junction resolvase complex, and Four-way junction helicase activity: ruvB, ruvA, ruvC, CPR20705.1, aspS
Helix-turn-helix domain, rpiR family: CPR13607.1, CPR17942.1, CPR21181.1, CPR21672.1, CPR21726.1
Mixed, incl. Protein of unknown function DUF554, and L-threonine ammonia-lyase activity: CPR13685.1, CPR18667.1, CPR21164.1, CPR21168.1, CPR21170.1
Mixed, incl. Cytosine permease, and CdaR, GGDEF-like domain: CPR14275.1, CPR14276.1, CPR14277.1, CPR16660.1, CPR16662.1, CPR16663.1
Mixed, incl. Cell death, and YhcH/YjgK/YiaL: CPR13680.1, CPR14640.1, CPR14718.1, CPR14720.1, CPR14721.1, CPR14723.1, CPR14725.1, CPR14726.1, CPR14728.1, CPR15189.1, CPR16213.1, CPR16216.1, CPR17638.1, CPR17640.1, CPR17642.1, CPR19060.1, CPR19061.1
Cell death: CPR14725.1, CPR14726.1, CPR14728.1, CPR19060.1, CPR19061.1
YhcH/YjgK/YiaL, and DNA-binding transcription activator activity: CPR14640.1, CPR15189.1, CPR16213.1, CPR16216.1, CPR17640.1
DNA topoisomerase, type IIA-like domain superfamily: gyrA, parC, parE, gyrB, yacG
Peptide transmembrane transporter activity, and Oligopeptide/dipeptide ABC transporter, C-terminal: CPR14182.1, CPR14183.1, CPR14184.1, CPR14185.1, CPR14187.1, CPR14612.1, CPR14613.1, CPR14614.1, CPR14615.1, CPR14616.1, CPR14617.1, CPR14618.1, CPR14619.1, CPR14620.1, CPR15215.1, CPR15216.1, CPR15218.1, CPR15220.1, CPR15251.1, CPR15253.1, CPR15255.1, CPR15257.1, CPR15258.1, ddpX, CPR15262.1, CPR15486.1, CPR15488.1, CPR15489.1, CPR15491.1, CPR15492.1, CPR15494.1, CPR15828.1, CPR15830.1, CPR15832.1, CPR15834.1, CPR16206.1, CPR16208.1, CPR16210.1, CPR18675.1, CPR18678.1, CPR18681.1, CPR18682.1, CPR19769.1, CPR19902.1, CPR20277.1, oppD, CPR20281.1, OppB, CPR20284.1, CPR20288.1
Peptide transmembrane transporter activity, and Oligopeptide/dipeptide ABC transporter, C-terminal: CPR14612.1, CPR14613.1, CPR14614.1, CPR14615.1, CPR14616.1, CPR14617.1, CPR14618.1, CPR14619.1, CPR14620.1, CPR15215.1, CPR15216.1, CPR15218.1, CPR15220.1, CPR15251.1, CPR15253.1, CPR15255.1, CPR15257.1, CPR15258.1, ddpX, CPR15262.1, CPR15486.1, CPR15488.1, CPR15489.1, CPR15491.1, CPR15492.1, CPR15494.1, CPR15828.1, CPR15830.1, CPR15832.1, CPR15834.1, CPR16206.1, CPR16208.1, CPR16210.1, CPR18675.1, CPR18678.1, CPR18681.1, CPR18682.1, CPR19769.1, CPR19902.1, CPR20277.1, oppD, CPR20281.1, OppB, CPR20284.1, CPR20288.1
Peptide transmembrane transporter activity, and Oligopeptide/dipeptide ABC transporter, C-terminal: CPR14612.1, CPR14613.1, CPR14614.1, CPR14615.1, CPR14616.1, CPR14617.1, CPR14618.1, CPR14619.1, CPR14620.1, CPR15215.1, CPR15216.1, CPR15218.1, CPR15220.1, CPR15486.1, CPR15488.1, CPR15489.1, CPR15491.1, CPR15492.1, CPR15494.1, CPR15828.1, CPR15830.1, CPR15832.1, CPR15834.1, CPR16206.1, CPR16208.1, CPR16210.1, CPR18675.1, CPR18678.1, CPR18681.1, CPR18682.1, CPR19769.1, CPR19902.1, CPR20277.1, oppD, CPR20281.1, OppB, CPR20284.1, CPR20288.1
Peptide transmembrane transporter activity, and Oligopeptide/dipeptide transporter, C-terminal region: CPR14612.1, CPR14613.1, CPR14614.1, CPR14615.1, CPR14616.1, CPR14617.1, CPR14618.1, CPR14619.1, CPR14620.1, CPR15215.1, CPR15216.1, CPR15218.1, CPR15220.1, CPR15486.1, CPR15488.1, CPR15489.1, CPR15491.1, CPR15492.1, CPR15494.1, CPR15828.1, CPR15830.1, CPR15832.1, CPR15834.1, CPR16206.1, CPR16208.1, CPR16210.1, CPR18675.1, CPR18678.1, CPR18681.1, CPR18682.1
Mixed, incl. ABC transporter type 1, GsiC-like, N-terminal domain, and Nickel ABC transporter, substrate-binding protein NikA: CPR14612.1, CPR14613.1, CPR14614.1, CPR14615.1, CPR14616.1, CPR14617.1, CPR14618.1, CPR14619.1, CPR14620.1, CPR15215.1, CPR15216.1, CPR15218.1, CPR15220.1, CPR15828.1, CPR15830.1, CPR15832.1, CPR15834.1, CPR16206.1, CPR16208.1, CPR16210.1
Mixed, incl. Nickel ABC transporter, substrate-binding protein NikA, and ABC transporter type 1, GsiC-like, N-terminal domain: CPR14612.1, CPR14613.1, CPR14614.1, CPR14615.1, CPR14616.1, CPR14617.1, CPR14618.1, CPR14619.1, CPR14620.1, CPR16206.1, CPR16208.1, CPR16210.1
Mixed, incl. Nickel ABC transporter, substrate-binding protein NikA, and Nickel cation transport: CPR14616.1, CPR14617.1, CPR14618.1, CPR14619.1, CPR14620.1
Mixed, incl. Dipeptide transmembrane transporter activity, and ABC transporter type 1, GsiC-like, N-terminal domain: CPR15215.1, CPR15216.1, CPR15218.1, CPR15220.1, CPR15828.1, CPR15830.1, CPR15832.1, CPR15834.1
